Organism: Novispirillum itersonii. Proteins placed by automatic annotation (unreviewed entries).

Sub-pathway: 3-deoxy-D-manno-octulosonate from D-ribulose 5-phosphate
Step 2 of 3: 3-deoxy-8-phosphooctulonate synthase (EC 2.5.1.55). Genes: kdsA (FHS48_002025, A0A7W9ZI93)
  D-arabinose 5-phosphate + phosphoenolpyruvate + H2O = 3-deoxy-alpha-D-manno-2-octulosonate-8-phosphate + phosphate [RHEA:14053]

Pathway: 3-deoxy-D-manno-octulosonate biosynthesis (carbohydrate biosynthesis) in Novispirillum itersonii.
